Organism: Mus musculus (translated from human by orthology)

Regulation collected from pathway and interaction resources:
1. Lhb activates [this gene product] [CellChatDB, CellPhoneDB, CellTalkDB, Fantom5, Guide2Pharma, HINT, HPMR, HPRD, Ramilowski2015, SIGNOR, STRING, Wang, connectomeDB2020, iTALK, scConnect; PMID 1922095, 24554412, 26441830, 12727981, 3470775, 34552239, 2254302, 10446903]
2. Cga (Glycoprotein hormones alpha chain) activates [this gene product] [CellCall, CellChatDB, CellTalkDB, Fantom5, Guide2Pharma, HINT, HPMR, HPRD, KEGG, Ramilowski2015, STRING, Wang, connectomeDB2020, iTALK, scConnect; PMID 10342833, 12727981, 1922095, 34552239]
3. Gnai2 (Guanine nucleotide-binding protein G(i) subunit alpha-2) acts on [this gene product] [CellTalkDB, Cellinker, EMBRACE, Fantom5, HPRD, Ramilowski2015, connectomeDB2020, iTALK; PMID 10493819]
4. Gnas (Neuroendocrine secretory protein 55) acts on [this gene product] [CellTalkDB, Cellinker, EMBRACE, Fantom5, HPRD, Ramilowski2015, connectomeDB2020, iTALK; PMID 10493819]
5. Gnas (Protein ALEX) acts on [this gene product] [CellTalkDB, Cellinker, EMBRACE, Fantom5, HPRD, Ramilowski2015, connectomeDB2020, iTALK; PMID 10493819]
6. Gnas (Guanine nucleotide-binding protein G(s) subunit alpha isoforms short) acts on [this gene product] [CellTalkDB, Cellinker, EMBRACE, Fantom5, HPRD, Ramilowski2015, connectomeDB2020, iTALK; PMID 10493819]
7. Gnas (Guanine nucleotide-binding protein G(s) subunit alpha isoforms XLas) acts on [this gene product] [CellTalkDB, Cellinker, EMBRACE, Fantom5, HPRD, Ramilowski2015, connectomeDB2020, iTALK; PMID 10493819]
8. Sp1 activates [this gene product] [SPIKE; PMID 12972613]
9. Signalling regulators without a cited paper, each activates [this gene product]: Gnrh1 [KEGG]
10. Sp1 induces transcription of [this gene product] [DoRothEA-A, ExTRI, HTRI, HTRIdb, RegNetwork, TFactS, TRED, TRRD, DoRothEA confidence A; PMID 10491299, 12972613, 16943418, 8756564]
11. Nr2c2 (Nuclear receptor subfamily 2 group C member 2) induces transcription of [this gene product] [ExTRI, GOA, SIGNOR, TRRUST, DoRothEA confidence D; PMID 10644740, 11682620, 18174360]
12. Nr2f1 represses transcription of [this gene product] [DoRothEA-A, ExTRI, GOA, SIGNOR, TFactS, TRRD, TRRUST, DoRothEA confidence A; PMID 10644740, 11682620, 12972613]
13. Nr2f6 (Nuclear receptor subfamily 2 group F member 6) represses transcription of [this gene product] [DoRothEA-A, SIGNOR, TFactS, TRRD, TRRUST, DoRothEA confidence A; PMID 10644740, 11682620]
14. Foxp3 (Forkhead box protein P3) regulates transcription of [this gene product] [HTRIdb; PMID 20554955]
15. Binding partners, no direction known: Canx [HPRD, MPPI; PMID 9528938]; Gipc1 [HPRD, Lit-BM-17; PMID 14507927]; Stat1 [KEGG]

Target: Lhcgr
Identifier: P30730
Protein name: Lutropin-choriogonadotropic hormone receptor